Pyridoxal 5'-phosphate salvage in Halothiobacillus neapolitanus c2

Class: Cofactor metabolism. Proteins placed by automatic annotation (unreviewed entries).

Sub-pathway: pyridoxal 5'-phosphate from pyridoxine 5'-phosphate
Step 1 of 1: pyridoxal 5'-phosphate synthase (EC 1.4.3.5). Genes: pdxH (Hneap_2153, D0KW66)
  pyridoxine 5'-phosphate + O2 = pyridoxal 5'-phosphate + H2O2 [RHEA:15149]
  pyridoxamine 5'-phosphate + O2 + H2O = pyridoxal 5'-phosphate + H2O2 + NH4(+) [RHEA:15817]
